L-methionine biosynthesis via salvage pathway in Vulcaniibacterium tengchongense

Class: Amino-acid biosynthesis. Proteins placed by automatic annotation (unreviewed entries).

Sub-pathway: L-methionine from S-methyl-5-thio-alpha-D-ribose 1-phosphate
Step 1 of 6: S-methyl-5-thioribose-1-phosphate isomerase (EC 5.3.1.23). Genes: mtnA (EDC50_0693, A0A3N4VEU8)
  5-(methylsulfanyl)-alpha-D-ribose 1-phosphate = 5-(methylsulfanyl)-D-ribulose 1-phosphate [RHEA:19989]
  5-deoxy-alpha-D-ribose 1-phosphate = 5-deoxy-D-ribulose 1-phosphate [RHEA:61296]
Step 2 of 6: methylthioribulose 1-phosphate dehydratase (EC 4.2.1.109). Genes: mtnB (EDC50_1201, A0A3N4VGW1)
  5-(methylsulfanyl)-D-ribulose 1-phosphate = 5-methylsulfanyl-2,3-dioxopentyl phosphate + H2O [RHEA:15549]
Step 3 of 6: acireductone synthase (EC 3.1.3.77). Genes: mtnC (EDC50_1203, A0A3N4W7C9)
  5-methylsulfanyl-2,3-dioxopentyl phosphate + H2O = 1,2-dihydroxy-5-(methylsulfanyl)pent-1-en-3-one + phosphate [RHEA:21700]
Step 5 of 6: acireductone dioxygenase (Ni(2+)-requiring) (EC 1.13.11.53); acireductone dioxygenase (Fe(2+)-requiring) (EC 1.13.11.54). Genes: mtnD (EDC50_1202, A0A3N4VQ29)
  1,2-dihydroxy-5-(methylsulfanyl)pent-1-en-3-one + O2 = 3-(methylsulfanyl)propanoate + CO + formate + 2 H(+) [RHEA:14161]
  1,2-dihydroxy-5-(methylsulfanyl)pent-1-en-3-one + O2 = 4-methylsulfanyl-2-oxobutanoate + formate + 2 H(+) [RHEA:24504]
